Pathway: Cysteine and methionine metabolism - Pseudothermotoga hypogea
KEGG pathway phy00270
Organism: Pseudothermotoga hypogea (Prokaryotes > Bacteria > Thermotogota > Pseudothermotoga)
Projected from a reference pathway through KEGG orthologs, so not all of it need apply to this organism.
Only part of this genome's gene assignments is listed here.
Class: Metabolism > Amino acid metabolism

Cysteine and methionine are sulfur-containing amino acids. Cysteine is synthesized from serine through different pathways in different organism groups. In bacteria and plants, cysteine is converted from serine (via acetylserine) by transfer of hydrogen sulfide. In animals, methionine-derived homocysteine is used as sulfur source and its condensation product with serine (cystathionine) is converted to cysteine. Cysteine is metabolized to pyruvate in multiple routes. Methionine is an essential amino acid, which animals cannot synthesize. In bacteria and plants, methionine is synthesized from aspartate. S-Adenosylmethionine (SAM), synthesized from methionine and ATP, is a methyl group donor in many important transfer reactions including DNA methylation for regulation of gene expression. SAM may also be used to regenerate methionine in the methionine salvage pathway.

Cysteine biosynthesis, serine => cysteine (module M00021, complete in this genome):
1) L-Serine <=> O-Acetyl-L-serine. L-Serine + Acetyl-CoA <=> O-Acetyl-L-serine + CoA (R00586, EC 2.3.1.30). Catalysed by serine O-acetyltransferase: AJ81_04300.
2) O-Acetyl-L-serine + Hydrogen sulfide => L-Cysteine. O-Acetyl-L-serine + Hydrogen sulfide <=> L-Cysteine + Acetate (R00897, EC 2.5.1.47). Catalysed by cysteine synthase: AJ81_04305.

Methionine biosynthesis, aspartate => homoserine => methionine (module M00017, partly present):
1) L-Aspartate => 4-Phospho-L-aspartate. ATP + L-Aspartate <=> ADP + 4-Phospho-L-aspartate (R00480, EC 2.7.2.4). Catalysed by bifunctional aspartokinase / homoserine dehydrogenase 1: AJ81_01630.
2) 4-Phospho-L-aspartate => L-Aspartate 4-semialdehyde. L-Aspartate 4-semialdehyde + Orthophosphate + NADP+ <=> 4-Phospho-L-aspartate + NADPH + H+ (R02291, EC 1.2.1.11). Catalysed by aspartate-semialdehyde dehydrogenase: AJ81_01650.
3) L-Aspartate 4-semialdehyde <=> L-Homoserine. L-Homoserine + NAD+ <=> L-Aspartate 4-semialdehyde + NADH + H+ (R01773, EC 1.1.1.3). Catalysed by bifunctional aspartokinase / homoserine dehydrogenase 1: AJ81_01630. Alternatively: L-Homoserine + NADP+ <=> L-Aspartate 4-semialdehyde + NADPH + H+ (R01775, EC 1.1.1.3). Catalysed by bifunctional aspartokinase / homoserine dehydrogenase 1: AJ81_01630.
4) L-Homoserine <=> O-Succinyl-L-homoserine. Reaction R01777.
5) O-Succinyl-L-homoserine => L-Cystathionine. Reaction R03260.
6) From the product of step 3: L-Homoserine => O-Phospho-L-homoserine. Reaction R01771.
7) O-Phospho-L-homoserine => L-Cystathionine. Reaction R13363.
8) L-Cystathionine => L-Homocysteine. L-Cystathionine + H2O <=> L-Homocysteine + Ammonia + Pyruvate (R01286, EC 4.4.1.13). Catalysed by cysteine-S-conjugate beta-lyase: AJ81_09455.
9) L-Homocysteine => L-Methionine. 5-Methyltetrahydrofolate + L-Homocysteine <=> Tetrahydrofolate + L-Methionine (R00946, EC 2.1.1.13). Catalysed by 5-methyltetrahydrofolate--homocysteine methyltransferase: AJ81_01625.

Methionine degradation (module M00035, partly present):
1) L-Methionine => S-Adenosyl-L-methionine. Orthophosphate + Diphosphate + S-Adenosyl-L-methionine <=> ATP + L-Methionine + H2O (R00177, EC 2.5.1.6). Catalysed by S-adenosylmethionine synthetase: AJ81_10395.
2) S-Adenosyl-L-methionine => S-Adenosyl-L-homocysteine. Reaction R04858.
3) S-Adenosyl-L-homocysteine => L-Homocysteine. S-Adenosyl-L-homocysteine + H2O <=> Adenosine + L-Homocysteine (R00192, EC 3.13.2.1). Catalysed by adenosylhomocysteinase: AJ81_09425.
4) L-Serine + L-Homocysteine => L-Cystathionine. Reaction R01290.

Further reactions:
* S-Adenosyl-L-methionine => S-Adenosylmethioninamine. S-Adenosyl-L-methionine + H+ <=> S-Adenosylmethioninamine + CO2 (R00178, EC 4.1.1.50). Catalysed by S-adenosylmethionine decarboxylase: AJ81_10555.
* S-Adenosylmethioninamine => 5'-Methylthioadenosine. S-Adenosylmethioninamine + Putrescine <=> 5'-Methylthioadenosine + Spermidine (R01920, EC 2.5.1.16). Catalysed by spermidine synthase: AJ81_10550.
* 5'-Methylthioadenosine => 5-Methylthio-D-ribose. 5'-Methylthioadenosine + H2O <=> Adenine + 5-Methylthio-D-ribose (R01401, EC 3.2.2.9). Catalysed by adenosylhomocysteine nucleosidase: AJ81_10290.
* S-Methyl-5-thio-D-ribose 1-phosphate <=> S-Methyl-5-thio-D-ribulose 1-phosphate (R04420, EC 5.3.1.23). Catalysed by methylthioribose-1-phosphate isomerase: mtnA (AJ81_09605).
* S-Adenosyl-L-homocysteine => S-Ribosyl-L-homocysteine. S-Adenosyl-L-homocysteine + H2O <=> S-Ribosyl-L-homocysteine + Adenine (R00194, EC 3.2.2.9). Catalysed by adenosylhomocysteine nucleosidase: AJ81_10290.
* 5'-Methylthioadenosine => 5'-S-Methyl-5'-thioinosine. 5'-Methylthioadenosine + H2O <=> 5'-S-Methyl-5'-thioinosine + Ammonia (R09660, EC 3.5.4.31). Catalysed by 5-methylthioadenosine/S-adenosylhomocysteine deaminase: AJ81_02135.
* L-Aspartate 4-semialdehyde => L-Homocysteine. Hydrogen sulfide + L-Aspartate 4-semialdehyde + 2 Reduced ferredoxin + 2 H+ <=> L-Homocysteine + H2O + 2 Oxidized ferredoxin (R12505, EC 2.8.1.16). Catalysed by L-aspartate semialdehyde sulfurtransferase: AJ81_01635.
* S-Inosyl-L-homocysteine => S-Adenosyl-L-homocysteine. S-Adenosyl-L-homocysteine + H2O <=> S-Inosyl-L-homocysteine + Ammonia (R00193, EC 3.5.4.28). Catalysed by 5-methylthioadenosine/S-adenosylhomocysteine deaminase: AJ81_02135.
* 2-Oxobutanoate <=> (S)-2-Aminobutanoate. (S)-2-Aminobutanoate + 2-Oxoglutarate <=> 2-Oxobutanoate + L-Glutamate (R10991, EC 2.6.1.42). Catalysed by branched-chain amino acid aminotransferase: AJ81_01785.
* L-Cysteine <=> Pyruvate. L-Cysteine + H2O <=> Hydrogen sulfide + Pyruvate + Ammonia (R00782, EC 4.4.1.13). Catalysed by cysteine-S-conjugate beta-lyase: AJ81_09455.
* 3-Sulfino-L-alanine => 3-Sulfinylpyruvate. 3-Sulfino-L-alanine + 2-Oxoglutarate <=> 3-Sulfinylpyruvate + L-Glutamate (R02619, EC 2.6.1.1). Catalysed by aspartate aminotransferase: AJ81_00315, AJ81_06825.
* L-Cysteine <=> Mercaptopyruvate. L-Cysteine + 2-Oxoglutarate <=> Mercaptopyruvate + Glutamate (R00896, EC 2.6.1.1). Catalysed by aspartate aminotransferase: AJ81_00315, AJ81_06825.
* L-Cysteate <=> 3-Sulfopyruvate. L-Cysteate + 2-Oxoglutarate <=> 3-Sulfopyruvate + L-Glutamate (R02433, EC 2.6.1.1). Catalysed by aspartate aminotransferase: AJ81_00315, AJ81_06825.
* D-Cysteine => Pyruvate. D-Cysteine + H2O <=> Hydrogen sulfide + Ammonia + Pyruvate (R01874, EC 4.4.1.15). Catalysed by D-cysteine desulfhydrase: AJ81_01090.
* L-Cystine => Thiocysteine. L-Cystine + H2O <=> Pyruvate + Ammonia + Thiocysteine (R02408, EC 4.4.1.13). Catalysed by cysteine-S-conjugate beta-lyase: AJ81_09455.
* L-Serine => Dehydroalanine. L-Serine <=> Dehydroalanine + H2O (R00590, EC 4.3.1.17). Catalysed by L-serine dehydratase: AJ81_03260, AJ81_03265.
* 3-Phosphonooxypyruvate <=> 3-Phospho-D-glycerate. 3-Phospho-D-glycerate + NAD+ <=> 3-Phosphonooxypyruvate + NADH + H+ (R01513, EC 1.1.1.95). Catalysed by D-3-phosphoglycerate dehydrogenase / 2-oxoglutarate reductase: AJ81_05035, AJ81_09340.
* O-Phospho-L-serine => L-Cysteine. O-Phospho-L-serine + Hydrogen sulfide <=> L-Cysteine + Orthophosphate (R07274, EC 2.5.1.47). Catalysed by cysteine synthase: AJ81_04305.
* L-Methionine S-oxide => L-Methionine. L-Methionine + Thioredoxin disulfide + H2O <=> L-Methionine S-oxide + Thioredoxin (R02025, EC 1.8.4.14). Catalysed by L-methionine (R)-S-oxide reductase: AJ81_05705.
* (2R)-3-Sulfolactate => HSO3- + Pyruvate. (2R)-3-Sulfolactate <=> Pyruvate + HSO3- (R07633, EC 4.4.1.24). Catalysed by (2R)-sulfolactate sulfo-lyase subunit alpha: AJ81_05180; (2R)-sulfolactate sulfo-lyase subunit beta: AJ81_05185.

Modules complete in this genome:
* Cysteine biosynthesis, serine => cysteine (M00021)
